Inositol phosphate metabolism - Amedibacterium intestinale JCM 30884
KEGG pathway aarg00562
Organism: Amedibacterium intestinale JCM 30884 (Prokaryotes > Bacteria > other Bacillota > Amedibacterium)
Genes are placed on KEGG's reference pathway by orthology. The organism may not use every step.
Class: Metabolism > Carbohydrate metabolism

Reactions:
- 1D-myo-Inositol 3-phosphate => myo-Inositol. 1D-myo-Inositol 3-phosphate + H2O <=> myo-Inositol + Orthophosphate (R01187, EC 3.1.3.25). Catalysed by myo-inositol-1(or 4)-monophosphatase: Aargi30884_05740, suhB (Aargi30884_26110).
- Inositol 1-phosphate => myo-Inositol. Inositol 1-phosphate + H2O <=> myo-Inositol + Orthophosphate (R01185, EC 3.1.3.25). Catalysed by myo-inositol-1(or 4)-monophosphatase: Aargi30884_05740, suhB.
- Glycerone phosphate => D-Glyceraldehyde 3-phosphate. D-Glyceraldehyde 3-phosphate <=> Glycerone phosphate (R01015, EC 5.3.1.1). Catalysed by triosephosphate isomerase (TIM): tpiA (Aargi30884_26600).
- myo-Inositol 4-phosphate => myo-Inositol. myo-Inositol 4-phosphate + H2O <=> myo-Inositol + Orthophosphate (R01186, EC 3.1.3.25). Catalysed by myo-inositol-1(or 4)-monophosphatase: Aargi30884_05740, suhB.
- scyllo-Inositol <=> 2,4,6/3,5-Pentahydroxycyclohexanone. scyllo-Inositol + NADP+ <=> 2,4,6/3,5-Pentahydroxycyclohexanone + NADPH + H+ (R09954, EC 1.1.1.-). Catalysed by scyllo-inositol 2-dehydrogenase (NADP+): Aargi30884_02210, Aargi30884_19020, Aargi30884_24570.
